Alpha-ribazole biosynthesis in Hydrogenophaga intermedia

Class: Nucleoside biosynthesis. Proteins placed by automatic annotation (unreviewed entries).

Sub-pathway: alpha-ribazole from 5,6-dimethylbenzimidazole
Step 1 of 2: nicotinate-nucleotide--dimethylbenzimidazole phosphoribosyltransferase (EC 2.4.2.21). Genes: BN948_00344 (A0A1L1PIM8), cobT (BN948_02640, A0A1L1PML4)
  5,6-dimethylbenzimidazole + nicotinate beta-D-ribonucleotide = alpha-ribazole 5'-phosphate + nicotinate + H(+) [RHEA:11196]
